gibberellin biosynthesis III (early C-13 hydroxylation)

Organism: Oryza rufipogon
Source: OrufipogonCyc enzyme list, placed on PMN pathways by enzyme name (computationally predicted pathway/genome database)

Steps:
1. gibberellin A12 + a reduced [NADPH-hemoprotein reductase] + dioxygen => gibberellin A53 + an oxidized [NADPH-hemoprotein reductase] + H2O (EC 1.14.14; RXN1F-143)
   enzyme: gibberellin C13 oxidase, encoded by ORUFI12G01300, ORUFI03G16750, ORUFI07G27510
2. gibberellin A53 + 2-oxoglutarate + dioxygen => gibberellin44 (open lactone form) + CO2 + succinate (EC 1.14.11; RXN1F-167)
   enzyme: (gibberellin-53), 2-oxoglutarate:oxygen oxidoreductase, encoded by ORUFI07G04180, ORUFI05G18200, ORUFI01G42920
3. gibberellin44 (open lactone form) + 2-oxoglutarate + dioxygen => H2O + gibberellin A19 + succinate + CO2 (EC 1.14.11.12; RXN1F-168)
   enzyme: (gibberellin-44), 2-oxoglutarate:oxygen oxidoreductase, encoded by ORUFI07G04180, ORUFI05G18200, ORUFI01G42920
4. gibberellin A19 + 2-oxoglutarate + dioxygen => H+ + gibberellin A20 + 2 CO2 + succinate (EC 1.14.11; RXN1F-169)
   enzyme: (gibberellin-19), 2-oxoglutarate:oxygen oxidoreductase, encoded by ORUFI07G04180, ORUFI05G18200, ORUFI01G42920
5. gibberellin A20 + 2-oxoglutarate + dioxygen => gibberellin A1 + succinate + CO2 (EC 1.14.11.15; RXN1F-170)
   no enzyme is linked to this step in the database
6. gibberellin A19 + 2-oxoglutarate + dioxygen => H+ + gibberellin A17 + succinate + CO2 (EC 1.14.11; RXN1F-101)
   no enzyme is linked to this step in the database
   follows step 3
7. H+ + gibberellin44 (open lactone form) + 2-oxoglutarate + dioxygen => gibberellin A38 + succinate + CO2 + H2O (EC 1.14.11; RXN-6524)
   no enzyme is linked to this step in the database
   follows step 2

Genes (6): ORUFI12G01300, ORUFI03G16750, ORUFI07G27510, ORUFI07G04180, ORUFI05G18200, ORUFI01G42920

Identifier: PWY-5035
Pathway class: Gibberellin biosynthesis
Linked pathways: gibberellin A12 -> GA12 biosynthesis
Evidence in the reference record: experimental

Summary (from the reference record of this pathway):
General Information: At the time of this review, 136 fully characterized gibberellins (starting with GA1 [PMID 5638147]) have been identified in more than a hundred vascular plant species, seven bacteria and seven fungi [PMID 11986764]. Of these gibberellins only a few have biological activity. Many of the GAs identified early in the history of the discovery of these hormones are the ones which possess the highest biological activity. These include GA1, GA3, GA4, GA5, GA6 and GA7. GA1 is the most active GA for stem elongation in Zea mays and Pisum sativum, while GA4 is the most active GA in Cucurbitaceae and in Arabidopsis thaliana. GA3 (gibberellic acid), on the other hand, has been identified in more than 40 plants and is the major GA in the fungus Gibberella fujikuroi. GA3 is used commercially to promote seed germination, stem elongation and fruit growth. In Lolium, GA5 and GA6 have been shown to enhance flowering, whilst GA1 and GA4 enhanced stem elongation [PMID 12475622]. Gibberellins are diterpenes which, in higher plants, are synthesized in the plastids from glyceraldehyde-3-phosphate and pyruvate via the isopentenyl diphosphate (IPP). They all have either 19 or 20 carbon units grouped into either four or five ring systems (see C20 skeleton and C19 skeleton, respectively). The fifth ring is a lactone ring. GAs containing a tetracyclic ent-gibberellane structure (C20 skeleton) are called C20-GAs, whereas GAs containing a pentacyclic 20-nor-ent-gibberellane structure (C19 skeleton) are called C19-GAs. C20-GAs do not usually have biological activity but can be metabolized to active C19-GAs (note that not all C19-GAs are bioactive). Gibberellins are believed to be synthesized in young tissues of the shoot and also the developing seed. It is uncertain whether young root tissues also produce gibberellins. There is also some evidence that leaves may be the source of some biosynthesis.Active gibberellins show many physiological effects, each depending on the type of gibberellin present as well as the species of plant. Some of the physiological processes stimulated by gibberellins are: i) stimulation of stem elongation by stimulating cell division and elongation, ii) stimulation of bolting/flowering in response to long days, iii) interruption of seed dormancy in plants requiring stratification or light to induce germination, iv) stimulation of enzyme production (α-amylases) in germinating cereal grains for mobilization of seed reserves, v) induction of maleness in dioecious flowers (sex expression), vi) parthenocarpic (seedless) fruit development, and vii) delay of senescence in leaves and citrus fruits. Certain commercial chemicals which are used to stunt growth do so in part because they block the synthesis of gibberellins. Some of these chemicals are phosphon D, amo-1618, cycocel, ancymidol and paclobutrazol (more inhibitors of GA biosynthesis can be found in ). During active growth, the plant will maintain gibberellin homeostasis by metabolizing most gibberellins by rapid hydroxylation to inactive conjugates. Active gibberellin A3 is degraded much slower which helps to explain the symptoms observed in the disease bakanae caused by the rice pathogen Gibberella fujikuroi. This pathogen produces large amounts of GA3 which it secretes. Inactive conjugates might be stored or translocated via the phloem and xylem before their release (activation) at the proper time and in the proper tissue. This Pathway: GA12, the first true gibberellin is synthesized in plastids (see GA12 biosynthesis). It is then further oxidized in the cytosol to a wide range of gibberellins. Depending on the sequence of hydroxylation at the 3β- and 13-positions, parallel pathways branch from GA12 to the C19-GAs, the number and prevalence of these branch pathways varying from species to species. The presence of the early 13-hydroxylation branch pathway, a pathway originating from GA12 via GA53 and leading to the hydroxylated C19 GA1 has been demonstrated in many species including maize, rice, pea and Arabidopsis thaliana [PMID 10557253, 11117879, 9154988, 7630935]. Enzymes: The reactions of this pathway are catalyzed by 2-oxoglutarate-dependent dioxygenases. The first step of this pathway is performed by a gibberellin 13-hydroxylase which to date has not been identified in any of the plant species studied. This elusive enzyme allows for the conversion of GA12 to GA53. The following enzyme of this pathway, gibberellin 20-oxidase, catalyzes the removal of C-20, thereby forming the C19-skeleton in GA20. This enzyme performs the sequential oxidation of C-20 to the alcohol and aldehyde, followed by the removal of the C atom through formation of the 4, 10-lactone ring. The alcohol intermediate (GA44) must be in its open lactone form (free alcohol) to be catalyzed by the enzyme. It is however extracted from plants in its closed δ-lactone form (GIBBERELLIN-44) which is no longer oxidized by GA20-oxidases. Although it is not certain whether this form occurs naturally in planta or is an artifact of the extraction procedure, it is interesting to note that spinach cell-free extracts contain an enzyme able to catalyze the conversion of the δ-lactone form to its free alcohol form. Additional oxidation reactions leading to the formation of growth-active GAs such as GA1 are performed by gibberellin 3-oxidases which, depending on the species, are varyingly regiospecific.
